Pentose phosphate pathway in Brachymonas chironomi DSM 19884
Subsystem of EMBL GEMs Brachymonas chironomi DSM 19884, a genome-scale metabolic model of Brachymonas chironomi DSM 19884. It holds 7 reactions and 6 genes.
The model file names no subsystems; reactions are grouped by the subsystem or pathway that their identifiers have in BiGG, VMH, KEGG or MetaCyc, so a group may be only a fragment of its pathway.

1. Sedoheptulose 1,7-bisphosphate D-glyceraldehyde-3-phosphate-lyase, EC 4.1.2.13
   Sedoheptulose 1,7-bisphosphate <-> Dihydroxyacetone phosphate + D-Erythrose 4-phosphate  (cytosol)
   Genes: WP_018714844.1

2. Transaldolase, EC 2.2.1.2
   Glyceraldehyde 3-phosphate + Sedoheptulose 7-phosphate <-> D-Erythrose 4-phosphate + D-Fructose 6-phosphate  (cytosol)
   Genes: WP_018715427.1

3. Transketolase, EC 2.2.1.1
   D-Erythrose 4-phosphate + D-Xylulose 5-phosphate <-> D-Fructose 6-phosphate + Glyceraldehyde 3-phosphate  (cytosol)
   Genes: WP_018716129.1

4. Transketolase, EC 2.2.1.1
   Alpha-D-Ribose 5-phosphate + D-Xylulose 5-phosphate <-> Glyceraldehyde 3-phosphate + Sedoheptulose 7-phosphate  (cytosol)
   Genes: WP_018716129.1

5. Glucose 6 phosphate isomerase, EC 5.3.1.9
   D-Glucose 6-phosphate <-> Beta D glucose 6 phosphate  (cytosol)
   Genes: WP_018715426.1

6. Ribose-5-phosphate isomerase, EC 5.3.1.6
   Alpha-D-Ribose 5-phosphate <-> D-Ribulose 5-phosphate  (cytosol)
   Genes: WP_018715642.1

7. Ribulose 5-phosphate 3-epimerase, EC 5.1.3.1
   D-Ribulose 5-phosphate <-> D-Xylulose 5-phosphate  (cytosol)
   Genes: WP_018715718.1

Genes: WP_018714844.1, WP_018715426.1, WP_018715718.1, WP_018715642.1, WP_018715427.1, WP_018716129.1